2-deoxy-D-ribose 1-phosphate degradation in Planktothrix serta PCC 8927

Class: Carbohydrate degradation. Proteins placed by automatic annotation (unreviewed entries).

Sub-pathway: D-glyceraldehyde 3-phosphate and acetaldehyde from 2-deoxy-alpha-D-ribose 1-phosphate
Step 2 of 2: deoxyribose-phosphate aldolase (EC 4.1.2.4). Genes: deoC (PL8927_750038, A0A7Z9BTA2)
  2-deoxy-D-ribose 5-phosphate = D-glyceraldehyde 3-phosphate + acetaldehyde [RHEA:12821]
